Tyrosine, Tryptophan, and Phenylalanine Metabolism in Formosa algae KMM 3553
Subsystem of EMBL GEMs Formosa algae KMM 3553, a genome-scale metabolic model of Formosa algae KMM 3553. It holds 19 reactions and 18 genes.
The model file names no subsystems; reactions are grouped by the subsystem or pathway that their identifiers have in BiGG, VMH, KEGG or MetaCyc, so a group may be only a fragment of its pathway.

reaction | equation | compartment | EC | gene rule | PMID
3-deoxy-D-arabino-heptulosonate 7-phosphate synthetase | D-Erythrose 4-phosphate + H2O + Phosphoenolpyruvate => 2-Dehydro-3-deoxy-D-arabino-heptonate 7-phosphate + Phosphate | cytosol | 2.5.1.54 | WP_057781035.1 | -
3-dehydroquinate synthase | 2-Dehydro-3-deoxy-D-arabino-heptonate 7-phosphate => 3-Dehydroquinate + Phosphate | cytosol | 4.2.3.4 | WP_057782083.1 or WP_057784113.1 | -
3-dehydroquinate dehydratase, irreversible | 3-Dehydroquinate => 3-Dehydroshikimate + H2O | cytosol | 4.2.1.10 | WP_057779413.1 | -
Shikimate dehydrogenase | 3-Dehydroshikimate + H+ + NADPH <=> NADP+ + Shikimate | cytosol | 1.1.1.282 | WP_057781500.1 | -
Shikimate kinase | ATP + Shikimate => ADP + H+ + Shikimate 5-phosphate | cytosol | 2.7.1.71 | WP_057784113.1 | -
3-phosphoshikimate 1-carboxyvinyltransferase | Phosphoenolpyruvate + Shikimate 5-phosphate <=> 5-O-(1-Carboxyvinyl)-3-phosphoshikimate + Phosphate | cytosol | 2.5.1.19 | WP_057781049.1 | -
Chorismate synthase | 5-O-(1-Carboxyvinyl)-3-phosphoshikimate => Chorismate + Phosphate | cytosol | 4.2.3.5 | WP_057779332.1 | -
Anthranilate synthase | Chorismate + L-Glutamine => Anthranilate + L-Glutamate + H+ + Pyruvate | cytosol | 4.1.3.27 | WP_057779720.1 or WP_057779724.1 or (WP_057779720.1 and WP_057779722.1) | -
Anthranilate phosphoribosyltransferase | Anthranilate + 5-Phospho-alpha-D-ribose 1-diphosphate => Diphosphate + N-(5-Phospho-D-ribosyl)anthranilate | cytosol | 2.4.2.18 | WP_057779720.1 or WP_057779724.1 | -
Phosphoribosylanthranilate isomerase (irreversible) | N-(5-Phospho-D-ribosyl)anthranilate => 1-(2-Carboxyphenylamino)-1-deoxy-D-ribulose 5-phosphate | cytosol | 5.3.1.24 | - | -
Indole-3-glycerol-phosphate synthase | 1-(2-Carboxyphenylamino)-1-deoxy-D-ribulose 5-phosphate + H+ => C'-(3-Indolyl)-glycerol 3-phosphate + CO2 + H2O | cytosol | 4.1.1.48 | WP_057779726.1 | -
Tryptophan synthase (indoleglycerol phosphate) | C'-(3-Indolyl)-glycerol 3-phosphate + L-Serine => Glyceraldehyde 3-phosphate + H2O + L-Tryptophan | cytosol | 4.2.1.20 | WP_057779728.1 or (WP_057779728.1 and WP_083495599.1) | -
Tryptophan synthase (indoleglycerol phosphate) | C'-(3-Indolyl)-glycerol 3-phosphate => Glyceraldehyde 3-phosphate + Indole | cytosol | 4.2.1.20 | WP_057779728.1 | -
Tryptophan synthase (indole) | Indole + L-Serine => H2O + L-Tryptophan | cytosol | 4.2.1.20 | WP_083495599.1 | -
Phenylalanine transaminase | 2-Oxoglutarate + L-Phenylalanine <=> L-Glutamate + Phenylpyruvate | cytosol | 2.6.1.9 | WP_057780617.1 or WP_057781029.1 or WP_057782670.1 | -
Tyrosine transaminase | 2-Oxoglutarate + L-Tyrosine <=> 3-(4-Hydroxyphenyl)pyruvate + L-Glutamate | cytosol | 2.6.1.1, 2.6.1.5, 2.6.1.57 | WP_057780617.1 or WP_057781029.1 or WP_057782670.1 | -
Chorismate mutase | Chorismate => Prephenate | cytosol | 5.4.99.5 | WP_057781026.1 or WP_057781035.1 | -
Prephenate dehydrogenase | NAD+ + Prephenate => 3-(4-Hydroxyphenyl)pyruvate + CO2 + NADH | cytosol | 1.3.1.12 | WP_057781032.1 | -
Prephenate dehydratase | H+ + Prephenate => CO2 + H2O + Phenylpyruvate | cytosol | 4.2.1.91 | WP_057781026.1 | -